1,6-anhydro-N-acetylmuramate degradation in Streptomyces mimosae

Class: Amino-sugar metabolism. Proteins placed by automatic annotation (unreviewed entries).

Member: anhydro-N-acetylmuramic acid kinase (EC 2.7.1.170). Genes: anmK (FH607_011840, A0A5N6AEV0)
  1,6-anhydro-N-acetyl-beta-muramate + ATP + H2O = N-acetyl-D-muramate 6-phosphate + ADP + H(+) [RHEA:24952]
